superpathway of pyrimidine deoxyribonucleotides de novo biosynthesis

Organism: Ricinus communis
Source: CastorbeanCyc enzyme list, placed on PMN pathways by enzyme name (computationally predicted pathway/genome database)

Reactions in order:
[UMP biosynthesis I]
1. 2 ATP + L-glutamine + hydrogen carbonate + H2O => L-glutamate + carbamoyl phosphate + 2 ADP + phosphate + 2 H+ (EC 6.3.5.5; CARBPSYN-RXN)
   enzyme: carbamoyl phosphate synthetase, encoded by 30111.T000005, 29728.T000003
2. L-aspartate + carbamoyl phosphate => H+ + N-carbamoyl-L-aspartate + phosphate (EC 2.1.3.2; ASPCARBTRANS-RXN)
   enzyme: aspartate carbamoyltransferase, encoded by 29762.T000023
3. H+ + N-carbamoyl-L-aspartate => (S)-dihydroorotate + H2O (EC 3.5.2.3; DIHYDROOROT-RXN)
   enzyme: dihydroorotase, encoded by 28000.T000001, 29983.T000073, 28964.T000005, 34923.T000001
4. an electron-transfer quinone + (S)-dihydroorotate [in] => an electron-transfer quinol + orotate [in] (EC 1.3.5.2; DIHYDROOROTATE-DEHYDROGENASE-RXN; location: inner membrane (sensu Gram-negative Bacteria))
   enzyme: dihydroorotate dehydrogenase, encoded by 27906.T000002, 28111.T000002
5. 5-phospho-α-D-ribose 1-diphosphate + orotate => orotidine 5'-phosphate + diphosphate (EC 2.4.2.10; OROPRIBTRANS-RXN)
   enzyme: orotate phosphoribosyltransferase, encoded by 30131.T000361, 30174.T000084
6. orotidine 5'-phosphate + H+ => UMP + CO2 (EC 4.1.1.23; OROTPDECARB-RXN)
   enzyme: orotidine-5'-phosphate decarboxylase, encoded by 30131.T000361, 30174.T000084
[UTP and CTP de novo biosynthesis]
7. ATP + UMP => ADP + UDP (EC 2.7.4.22, 2.7.4.14; RXN-12002)
   enzyme: UMP kinase, encoded by 28077.T000004, 30074.T000015, 30136.T000016, 30147.T000470, 29709.T000049, 29815.T000016
8. ATP + UDP => ADP + UTP (EC 2.7.4.6; UDPKIN-RXN)
   no enzyme is linked to this step in the database
9. ATP + UTP + L-glutamine + H2O => 2 H+ + ADP + phosphate + CTP + L-glutamate (EC 6.3.4.2; CTPSYN-RXN)
   enzyme: CTP synthetase, encoded by 30076.T000252, 30160.T000008, 30162.T000002
[pyrimidine deoxyribonucleotides de novo biosynthesis I]
10. UDP + a reduced thioredoxin => dUDP + an oxidized thioredoxin + H2O (EC 1.17.4.1; UDPREDUCT-RXN)
   enzyme: ribonucleoside-diphosphate reductase, encoded by 28225.T000001, 29726.T000022, 30190.T000160, 29863.T000025
11. ATP + dUDP => ADP + dUTP (EC 2.7.4.6; DUDPKIN-RXN)
   no enzyme is linked to this step in the database
12. dUTP + H2O => H+ + dUMP + diphosphate (EC 3.6.1.23, 3.6.1.9; DUTP-PYROP-RXN)
   enzyme: dUTP diphosphatase, encoded by 30170.T000436
13. a 5,10-methylenetetrahydrofolate + dUMP => dTMP + a 7,8-dihydrofolate (EC 2.1.1.45; THYMIDYLATESYN-RXN)
   enzyme: thymidylate synthase, encoded by 30131.T000222, 30170.T000494
14. ATP + dTMP => ADP + dTDP (EC 2.7.4.12, 2.7.4.13, 2.7.4.9; DTMPKI-RXN)
   enzyme: dTMP kinase, encoded by 58141.T000001, 30190.T000214, 29889.T000124
15. ATP + dTDP => ADP + dTTP (EC 2.7.4.6; DTDPKIN-RXN)
   no enzyme is linked to this step in the database
16. H2O + CTP => H+ + phosphate + CDP (EC 3.6.1.15; RXN-12195)
   no enzyme is linked to this step in the database
17. CDP + a reduced thioredoxin => dCDP + an oxidized thioredoxin + H2O (EC 1.17.4.1; CDPREDUCT-RXN)
   enzyme: ribonucleoside-diphosphate reductase, encoded by 28225.T000001, 29726.T000022, 30190.T000160, 29863.T000025
18. ATP + dCDP => ADP + dCTP (EC 2.7.4.6; DCDPKIN-RXN)
   no enzyme is linked to this step in the database

Genes (30): 30111.T000005, 29728.T000003, 29762.T000023, 28000.T000001, 29983.T000073, 28964.T000005, 34923.T000001, 27906.T000002, 28111.T000002, 30131.T000361, 30174.T000084, 28077.T000004, 30074.T000015, 30136.T000016, 30147.T000470, 29709.T000049, 29815.T000016, 30076.T000252, 30160.T000008, 30162.T000002, 28225.T000001, 29726.T000022, 30190.T000160, 29863.T000025, 30170.T000436, 30131.T000222, 30170.T000494, 58141.T000001, 30190.T000214, 29889.T000124

Identifier: PWY-7211
Pathway class: Pyrimidine Deoxyribonucleotide De Novo Biosynthesis
Sub-pathways: UTP and CTP de novo biosynthesis; UMP biosynthesis I; superpathway of pyrimidine ribonucleotides de novo biosynthesis; pyrimidine deoxyribonucleotides de novo biosynthesis I
Linked pathways: L-glutamine -> L-glutamine biosynthesis I; L-aspartate -> L-aspartate biosynthesis

Summary (from the reference record of this pathway):
General Background Pyrimidine and purine nucleoside triphosphates are the activated precursors of DNA and RNA. The pyrimidine deoxyribonucleoside triphosphate dCTP and dTTP are incorporated into DNA while the ribonucleoside triphosphates CTP and UTP are incorporated into RNA. In addition, their diphosphates form activated derivatives of other molecules, such as UDP-α-D-glucose, CMP-3-deoxy-β-D-manno-octulosonate and dTDP-α-D-fucopyranose, for use in biosynthesis of polysaccharides, glycoproteins and phospholipids [PMID 9576794, 12369616, 16024685, 16669783]. In addition to de novo biosynthesis, salvage pathways reutilize exogenous free bases and nucleosides and some of the resulting pyrimidine nucleotides can enter the de novo biosynthesis pathways (see pyrimidine ribonucleosides salvage I, pyrimidine nucleobases salvage I and pyrimidine deoxyribonucleosides salvage). The de novo biosynthetic pathways consume relatively large amounts of high energy phosphate and reducing power, and thus organisms prefer to use salvage pathways when possible. However, the de novo biosynthetic pathways are necessary when exogenous precursors are limiting. In order to conserve resources, the de novo pathways are regulated both by allosteric enzymes and at the gene expression level. These essential, evolutionarily conserved biosynthetic and salvage pathways are found in both prokaryotes and eukaryotes. The pyrimidine nucleotide de novo biosynthetic pathway derives in part from the central metabolic precursors oxaloacetate and D-ribose 5-phosphate. L-aspartate, a precursor of pyrimidine ribonucleotides, is derived from oxaloacetate, which is generated in the TCA cycle. About This Pathway This superpathway illustrates the universal do novo biosynthetic route for producing pyrimidine ribonucleotides (CDP and UDP), and the most common route in which these ribonucleotides are converted to the deoxyribonucleotides, including the DNA-specific thymine deoxyribonucleoside triphosphate dTTP. This pathway is universal, and is found in archaea, bacteria, fungi, plants and animals. Deoxyribonucleotides are synthesized by reduction of ribonucleotides at the C2' position, which in this pathway is catalyzed by the rate-limiting enzyme EC 1.17.4.1, ribonucleoside-diphosphate reductase. Since this enzyme, which plays a central role in DNA replication and repair, can only perform the reduction of nucleoside-diphosphates, the conversion of the product of de novo biosynthesis, UMP, to a deoxyuridine form requires phosphorylation to UDP followed by reduction to dUDP. Likewise, reduction of the first cytidine-nucleotide that is formed de novo, CTP, to a deoxycytidine form requires dephosphorylation to CDP followed by reduction to dCDP. Formation of the DNA-specific end product dTTP requires reductive methylation of dUMP to dTMP by 5,10-methylenetetrahydropteroyl mono-L-glutamate catalyzed by thymidylate synthase (EC 2.1.1.45). The enzyme only accepts the mono-phosphorylated form dUMP. Thus, the first deoxyuridine nucleotide that is formed, dUDP, needs to be converted to the monophosphate form. This is done in two steps - phosphorylation to dUTP, followed by the removal of a diphosphate group, resulting in dUMP. Once dTMP is formed, two phosphorylations follow to form dTTP. The first step is catalyzed by the highly specific thymidylate kinase, while the second step is catalyzed by the broad substrate range enzyme nucleoside diphosphate kinase. In organisms that contain the enzyme dCTP deaminase (EC 3.5.4.13"), a second route forms dUMP from dCDP. dCDP is phosphorylated to dCTP, followed by deamination to dUTP and hydrolysis to dUMP (see pyrimidine deoxyribonucleotides de novo biosynthesis II).
